Organism: Marinomonas alcarazii. Proteins placed by automatic annotation (unreviewed entries).

Member. Genes: DFP75_102419 (A0A318V5L8), DFP75_101550 (A0A318V6U0)
  apo-[peptidyl-carrier protein] + CoA = holo-[peptidyl-carrier protein] + adenosine 3',5'-bisphosphate + H(+) [RHEA:46228]
  apo-[aryl-carrier protein] + CoA = holo-[aryl-carrier protein] + adenosine 3',5'-bisphosphate + H(+) [RHEA:48404]

Pathway: enterobactin biosynthesis (siderophore biosynthesis) in Marinomonas alcarazii.
